Fatty acid beta-oxidation in Marinobacter gudaonensis

Class: Lipid metabolism. Proteins placed by automatic annotation (unreviewed entries).

Member: long-chain-acyl-CoA dehydrogenase (EC 1.3.8.8); medium-chain acyl-CoA dehydrogenase (EC 1.3.8.7). Genes: SAMN04488073_1803 (A0A1I6GYN4), SAMN04488073_1980 (A0A1I6H159)
  a long-chain 2,3-saturated fatty acyl-CoA + oxidized [electron-transfer flavoprotein] + H(+) = a long-chain (2E)-enoyl-CoA + reduced [electron-transfer flavoprotein] [RHEA:17721]
  a medium-chain 2,3-saturated fatty acyl-CoA + oxidized [electron-transfer flavoprotein] + H(+) = a medium-chain (2E)-enoyl-CoA + reduced [electron-transfer flavoprotein] [RHEA:14477]
Member: acetyl-CoA C-acyltransferase (EC 2.3.1.16). Genes: fadA (SAMN04488073_0182, A0A1I6G882)
  an acyl-CoA + acetyl-CoA = a 3-oxoacyl-CoA + CoA [RHEA:21564]
Member: 3-hydroxyacyl-CoA dehydrogenase (EC 1.1.1.35). Genes: SAMN04488073_0181 (A0A1I6G874), SAMN04488073_1427 (A0A1I6GS27), SAMN04488073_2326 (A0A1I6H5C0), SAMN04488073_3186 (A0A1I6HWH2)
  a (3S)-3-hydroxyacyl-CoA + NAD(+) = a 3-oxoacyl-CoA + NADH + H(+) [RHEA:22432]
Other members. Genes: SAMN04488073_2712 (A0A1I6HKV7)
